L-proline biosynthesis in Desulfolutivibrio sulfodismutans

Class: Amino-acid biosynthesis. Proteins placed by automatic annotation (unreviewed entries).

Sub-pathway: L-glutamate 5-semialdehyde from L-glutamate
Step 1 of 2: glutamate 5-kinase (EC 2.7.2.11). Genes: proB (G3N56_00755, A0A7K3NHL9)
  L-glutamate + ATP = L-glutamyl 5-phosphate + ADP [RHEA:14877]
Step 2 of 2: glutamate-5-semialdehyde dehydrogenase (EC 1.2.1.41). Genes: proA (G3N56_09470, A0A7K3NP43)
  L-glutamate 5-semialdehyde + phosphate + NADP(+) = L-glutamyl 5-phosphate + NADPH + H(+) [RHEA:19541]

Sub-pathway: L-proline from L-glutamate 5-semialdehyde
Step 1 of 1: pyrroline-5-carboxylate reductase (EC 1.5.1.2). Genes: proC (G3N56_01315, A0A7K3NGR5)
  L-proline + NADP(+) = (S)-1-pyrroline-5-carboxylate + NADPH + 2 H(+) [RHEA:14109]
  L-proline + NAD(+) = (S)-1-pyrroline-5-carboxylate + NADH + 2 H(+) [RHEA:14105]
